Target: Sbno1
Organism: Mus musculus (translated from human by orthology)
Evidence: text mining, prediction, high-throughput screens or automatic expansion of pathway diagrams; not curated as such by hand
Identifier: A0A0G2JEM3

Text-mined or predicted regulation:
- Transcription factors without a cited paper, each regulates transcription of Sbno1: Cebpa, E2f1, Ets1, Hnf4a, Stat1, Tfap2c [PAZAR, DoRothEA confidence D]; Cebpb, E2f6, Usf1 [ENCODE-distal]; Ctcf [ARACNe-GTEx, PAZAR, DoRothEA confidence D]; Mitf [JASPAR, PAZAR, DoRothEA confidence C]